L-threonine biosynthesis in Montanilutibacter psychrotolerans

Class: Amino-acid biosynthesis. Proteins placed by automatic annotation (unreviewed entries).

Sub-pathway: L-threonine from L-aspartate
Step 1 of 5: aspartate kinase (EC 2.7.2.4); homoserine dehydrogenase (EC 1.1.1.3). Genes: EER27_15955 (A0A3M8SL48)
  L-aspartate + ATP = 4-phospho-L-aspartate + ADP [RHEA:23776]
  L-homoserine + NAD(+) = L-aspartate 4-semialdehyde + NADH + H(+) [RHEA:15757]
  L-homoserine + NADP(+) = L-aspartate 4-semialdehyde + NADPH + H(+) [RHEA:15761]
Step 2 of 5: aspartate-semialdehyde dehydrogenase (EC 1.2.1.11). Genes: asd (EER27_05230, A0A3M8SV52)
  L-aspartate 4-semialdehyde + phosphate + NADP(+) = 4-phospho-L-aspartate + NADPH + H(+) [RHEA:24284]
Step 3 of 5: homoserine dehydrogenase (EC 1.1.1.3). Genes: EER27_00800 (A0A3M8SXB1)
  L-homoserine + NAD(+) = L-aspartate 4-semialdehyde + NADH + H(+) [RHEA:15757]
  L-homoserine + NADP(+) = L-aspartate 4-semialdehyde + NADPH + H(+) [RHEA:15761]
Step 4 of 5: homoserine kinase (EC 2.7.1.39). Genes: thrB (EER27_15960, A0A3M8SSU1)
  L-homoserine + ATP = O-phospho-L-homoserine + ADP + H(+) [RHEA:13985]

Not placed at a step:
Other members. Genes: EER27_01345 (A0A3M8SXT0)
